Phenylalanine, tyrosine and tryptophan biosynthesis in Clostridiales Family XIII bacterium CIM:MAG 1057 (metagenomic species pangenome msp_0665)
Subsystem of Gut microbiome atlas model msp_0665, a genome-scale metabolic model of Clostridiales Family XIII bacterium CIM:MAG 1057 (metagenomic species pangenome msp_0665). It holds 18 reactions.
The model file names no subsystems; reactions are grouped by the subsystem or pathway that their identifiers have in BiGG, VMH, KEGG or MetaCyc, so a group may be only a fragment of its pathway.

reaction | equation | compartment | EC | gene rule | PMID
rxn00474: L-Serine hydro-lyase (adding indoleglycerol-phosphate) | L-Serine + indol -> H2O + L-Tryptophan | cytosol | 4.2.1.20 | - | -
rxn00490: L-Arogenate hydro-lyase (decarboxylating) | H+ + Pretyrosine -> H2O + CO2 + L-Phenylalanine | cytosol | 4.2.1.51, 4.2.1.91 | - | -
rxn01270: L-Aspartate:2-oxoglutarate aminotransferase | Oxaloacetate + Pretyrosine <-> L-Aspartate + Prephenate | cytosol | 2.6.1.57, 2.6.1.78 | - | -
rxn01000: Prephenate hydro-lyase (decarboxylating) | H+ + Prephenate -> H2O + CO2 + Phenylpyruvate | cytosol | 4.2.1.51, 4.2.1.91 | - | -
rxn01268: Prephenate:NAD+ oxidoreductase(decarboxylating) | NAD + Prephenate -> NADH + CO2 + p-hydroxyphenylpyruvate | cytosol | 1.3.1.12, 1.3.1.43, 1.3.1.52 | - | -
rxn05036: L-arogenate:2-oxoglutarate aminotransferase | 2-Oxoglutarate + Pretyrosine <-> L-Glutamate + Prephenate | cytosol | 2.6.1.79 | - | -
rxn01332: Phosphoenolpyruvate:D-erythrose-4-phosphate | H2O + Phosphoenolpyruvate + D-Erythrose4-phosphate -> Phosphate + H+ + DAHP | cytosol | 2.5.1.54, 4.1.2.15 | - | -
rxn02212: 2-Dehydro-3-deoxy-D-arabino-heptonate 7-phosphate phosphate-lyase | DAHP -> Phosphate + H+ + 5-Dehydroquinate | cytosol | 4.2.3.4, 4.6.1.3 | - | -
rxn02213: 3-Dehydroquinate hydro-lyase | 5-Dehydroquinate -> H2O + 3-Dehydroshikimate | cytosol | 4.2.1.10 | - | -
rxn01682: (1S,2R)-1-C-(indol-3-yl)glycerol 3-phosphate | Glyceraldehyde3-phosphate + indol -> Indoleglycerol phosphate | cytosol | 4.1.2.8, 4.2.1.20 | - | -
rxn01739: ATP:shikimate 3-phosphotransferase | ATP + Shikimate -> ADP + 3-phosphoshikimate | cytosol | 2.7.1.71 | - | -
rxn02476: Phosphoenolpyruvate:3-phosphoshikimate | Phosphoenolpyruvate + 3-phosphoshikimate <-> Phosphate + H+ + 5-O--1-Carboxyvinyl-3-phosphoshikimate | cytosol | 2.5.1.19 | - | -
rxn01255: 5-O-(1-Carboxyvinyl)-3-phosphoshikimate phosphate-lyase | 5-O--1-Carboxyvinyl-3-phosphoshikimate -> Phosphate + H+ + Chorismate | cytosol | 4.2.3.5 | - | -
rxn00726: Chorismate pyruvate-lyase (amino-accepting) | NH3 + Chorismate -> H2O + Pyruvate + H+ + Anthranilate | cytosol | 4.1.3.27 | - | -
rxn00791: N-(5-Phospho-D-ribosyl)anthranilate:pyrophosphate | Anthranilate + PRPP -> PPi + N-5-phosphoribosyl-anthranilate | cytosol | 2.4.2.18 | - | -
rxn02508: N-(5-Phospho-beta-D-ribosyl)anthranilate ketol-isomerase | N-5-phosphoribosyl-anthranilate <-> 1-(2-carboxyphenylamino)-1-deoxyribulose 5-phosphate | cytosol | 5.3.1.24 | - | -
rxn00727: Chorismate pyruvate-lyase (amino-accepting) | L-Glutamine + Chorismate -> Pyruvate + L-Glutamate + H+ + Anthranilate | cytosol | 4.1.3.27 | - | -
rxn01256: Chorismate pyruvatemutase | Chorismate -> Prephenate | cytosol | 5.4.99.5 | - | -